Mannan Metabolism in Turneriella parva DSM 21527
Subsystem of EMBL GEMs Turneriella parva DSM 21527, a genome-scale metabolic model of Turneriella parva DSM 21527. It holds 3 reactions and 1 gene.
The model file names no subsystems; reactions are grouped by the subsystem or pathway that their identifiers have in BiGG, VMH, KEGG or MetaCyc, so a group may be only a fragment of its pathway.

1. Hydrolysis of galactomannan (extracellular)
   149 H2O + Galactomannan (n=600 repeat units mannose, alpha-1,4 man) → 150 Galactomannan(n=4 repeat units mannose, alpha-1,4 man)  (extracellular space)
   Genes: WP_014802182.1

2. Hydrolysis of galactomannan (extracellular)
   99 H2O + Galactomannan (n=600 repeat units mannose, alpha-1,4 man) → 100 Galactomannan(n=6 repeat units mannose, alpha-1,4 man)  (extracellular space)
   Genes: WP_014802182.1

3. Hydrolysis of galactomannan (extracellular)
   124 H2O + Galactomannan (n=600 repeat units mannose, alpha-1,4 man) → 75 Galactomannan(n=4 repeat units mannose, alpha-1,4 man) + 50 Galactomannan(n=6 repeat units mannose, alpha-1,4 man)  (extracellular space)
   Genes: WP_014802182.1